Organism: Muricaecibacterium torontonense. Proteins placed by automatic annotation (unreviewed entries).

Sub-pathway: 2-amino-4-hydroxy-6-hydroxymethyl-7,8-dihydropteridine diphosphate from 7,8-dihydroneopterin triphosphate
Step 4 of 4: 2-amino-4-hydroxy-6-hydroxymethyldihydropteridine diphosphokinase (EC 2.7.6.3). Genes: folK (E5334_00145, A0A4S2F3F7)
  6-hydroxymethyl-7,8-dihydropterin + ATP = (7,8-dihydropterin-6-yl)methyl diphosphate + AMP + H(+) [RHEA:11412]

Not placed at a step:
Other members. Genes: E5334_08130 (A0A4S2EXZ1)

Pathway: tetrahydrofolate biosynthesis (cofactor biosynthesis) in Muricaecibacterium torontonense.
